Mitophagy - animal - Leuresthes tenuis (California grunion)
KEGG pathway ltu04137
Organism: Leuresthes tenuis (California grunion) (Eukaryotes > Animals > Fishes > other Teleostei)
Projected from a reference pathway through KEGG orthologs, so not all of it need apply to this organism.
Only part of this genome's gene assignments is listed here.
Class: Cellular Processes > Transport and catabolism

Mitochondria act as the energy powerhouse of the cell, and are essential for eukaryotic cells to grow and function normally. However, deleterious byproducts of oxidative phosphorylation process called reactive oxidative species (ROS) lead to mitochondrial dysfunction. If the damage is too excessive to be repaired, such mitochondria are selectively recognized and targeted for degradation by a specific mode of autophagy, termed mitophagy. The loss of the mitochondrial membrane potential can induce mitophagy, involving the kinase PINK1 and the E3 ligase Parkin. PINK1 serves as the sensor for the mitochondrial depolarization and recruits Parkin, followed by ubiquitin-dependent recruitment of mitophagy receptors. There are also several PINK1/Parkin-independent mitophagy pathways, in which a group of LIR-containing receptors are required in response to different stimuli. Mitophagy contributes to the maintenance of a healthy mitochondrial network and the prevention of programmed cell death.

Interactions and regulation (reference wiring, genes placed by orthology):
* Key: -> activation, -| inhibition, => induced expression, =| repressed expression, --- binding, -+- dissociation, ..> indirect effect, -/- lost interaction, ... state change.
* 140301708 [AMFR] -> the complex of uba52 group (uba52, rps27a, ubb, 140276774 [UBB_C]) + mfn1a group (mfn1a, mfn1b, mfn2, rhot1a, rhot1b, fkbp16, fkbp8) (ubiquitination)
* traf2b/traf2a/140277057 [TRAF2] -> the complex of uba52 group + mfn1a group (ubiquitination)
* the complex of pink1 + tomm40l/tomm40 + tomm20b/tomm20a + tomm7 -> arih1; becn1
* arih1 -> the complex of uba52 group + mfn1a group (ubiquitination)
* pink1 -> bcl2l1/140303845 [BCL2L1] (phosphorylation)
* bcl2l1/140303845 [BCL2L1] -| pgam5
* pgam5 -| fundc1/140272706 [FUNDC1] (dephosphorylation)
* fundc1/140272706 [FUNDC1] --- 140301426 [GABARAP]/140316293 [GABARAP]
* mul2/mul3/mul1 -> the complex of uba52 group + mfn1a group (ubiquitination)
* tbk1 -> calcoco2; optn (phosphorylation)
* calcoco2 --- 140301426 [GABARAP]/140316293 [GABARAP]
* optn --- 140301426 [GABARAP]/140316293 [GABARAP]
* usp30 -| mfn1a group
* mfn1a group --- tax1bp1a/tax1bp1b; calcoco2; optn
* tax1bp1a/tax1bp1b --- 140301426 [GABARAP]/140316293 [GABARAP]
* csnk2b/140316572 [CSNK2B] -| fundc1/140272706 [FUNDC1] (phosphorylation)
* src/140303107 [SRC] -| fundc1/140272706 [FUNDC1] (phosphorylation)
* ulk1b/ulk1a -> fundc1/140272706 [FUNDC1]; bnip4/140277247 [BNIP3] (phosphorylation)
* bnip4/140277247 [BNIP3] --- 140301426 [GABARAP]/140316293 [GABARAP]
* eif2ak3 -> eif2s1b (phosphorylation)
* eif2s1b -> atf4b/atf4a
* kras group (kras, mrasa, rras2, 140274008 [KRAS], 140272978 [RRAS2]) -> hif1aa/epas1a/hif1al (indirect effect)
* hif1aa/epas1a/hif1al => bnip4/140277247 [BNIP3]
* mapk10 group (mapk10, mapk8b, mapk8a, mapk9) -> june/jun (phosphorylation)
* e2f1 => bnip4/140277247 [BNIP3]
* rela =| bnip4/140277247 [BNIP3]
* fkbp16/fkbp8 --- 140301426 [GABARAP]/140316293 [GABARAP]
* mul2/mul3/mul1 --- 140301426 [GABARAP]/140316293 [GABARAP]
* phb2b/140268540 [PHB2] --- 140301426 [GABARAP]/140316293 [GABARAP]
* nlrx1 --- 140301426 [GABARAP]/140316293 [GABARAP]
* mtx3/mtx2/mtx1a --- 140301426 [GABARAP]/140316293 [GABARAP]
* rabgef1l/140280386 [RABGEF1]/140309830 [RABGEF1] -> rab5ab group (rab5ab, rab5b, rab5c, 140275303 [RAB5A], 140278184 [RAB5C])

Genes:
* uba52 (140311726): ubiquitin-large subunit ribosomal protein L40e [K02927]
* rps27a (140312666): ubiquitin-small subunit ribosomal protein S27Ae [K02977]
* csnk2b (140274594): casein kinase II subunit beta [K03115]
* 140316572: casein kinase II subunit beta [K03115]
* 140277057: TNF receptor-associated factor 2 [K03173; EC 2.3.2.27]
* traf2b (140277360): TNF receptor-associated factor 2 [K03173; EC 2.3.2.27]
* traf2a (140309357): TNF receptor-associated factor 2 [K03173; EC 2.3.2.27]
* eif2s1b (140267528): translation initiation factor 2 subunit 1 [K03237]
* atf4b (140272895): cyclic AMP-dependent transcription factor ATF-4 [K04374]
* atf4a (140305690): cyclic AMP-dependent transcription factor ATF-4 [K04374]
* mapk10 (140276875): mitogen-activated protein kinase 8/9/10 (c-Jun N-terminal kinase) [K04440; EC 2.7.11.24]
* mapk8b (140277983): mitogen-activated protein kinase 8/9/10 (c-Jun N-terminal kinase) [K04440; EC 2.7.11.24]
* mapk8a (140313089): mitogen-activated protein kinase 8/9/10 (c-Jun N-terminal kinase) [K04440; EC 2.7.11.24]
* mapk9 (140318150): mitogen-activated protein kinase 8/9/10 (c-Jun N-terminal kinase) [K04440; EC 2.7.11.24]
* june (140277400): transcription factor AP-1 [K04448]
* jun (140312159): transcription factor AP-1 [K04448]
* tp53 (140282349): tumor protein p53 [K04451]
* bcl2l1 (140271428): Bcl-2-like 1 (apoptosis regulator Bcl-X) [K04570]
* 140303845: Bcl-2-like 1 (apoptosis regulator Bcl-X) [K04570]
* sp1 (140303186): transcription factor Sp1 [K04684]
* rela (140282255): transcription factor p65 [K04735]
* tbk1 (140282694): TANK-binding kinase 1 [K05410; EC 2.7.11.10]
* pink1 (140271160): PTEN induced putative kinase 1 [K05688; EC 2.7.11.1]
* src (140271331): tyrosine-protein kinase Src [K05704; EC 2.7.10.2]
* 140303107: tyrosine-protein kinase Src [K05704; EC 2.7.10.2]
* mfn2 (140272429): mitofusin 2 [K06030; EC 3.6.5.-]
* 140274008: GTPase KRas [K07827]
* kras (140306933): GTPase KRas [K07827]
* 140272978: Ras-related protein R-Ras2 [K07830]
* rras2 (140301953): Ras-related protein R-Ras2 [K07830]
* mrasa (140320086): Ras-related protein M-Ras [K07831]
* rhot1a (140274019): mitochondrial Rho GTPase 1 [K07870; EC 3.6.5.-]
* rhot1b (140304699): mitochondrial Rho GTPase 1 [K07870; EC 3.6.5.-]
* 140275303: Ras-related protein Rab-5A [K07887]
* rab5ab (140315974): Ras-related protein Rab-5A [K07887]
* rab5b (140319741): Ras-related protein Rab-5B [K07888]
* rab5c (140272864): Ras-related protein Rab-5C [K07889]
* 140278184: Ras-related protein Rab-5C [K07889]
* hif1aa (140270795): hypoxia-inducible factor 1 alpha [K08268]
* epas1a (140277982): hypoxia-inducible factor 1 alpha [K08268]
* hif1al (140314037): hypoxia-inducible factor 1 alpha [K08268]
* becn1 (140279016): beclin [K08334]
* 140301426: gamma-aminobutyric acid receptor-associated protein-like 2 [K08341]
* 140316293: gamma-aminobutyric acid receptor-associated protein-like 1 [K08341]
* 140276774: ubiquitin B/C [K08770]
* ubb (140279384): ubiquitin B/C [K08770]
* eif2ak3 (140269736): eukaryotic translation initiation factor 2-alpha kinase 3 [K08860; EC 2.7.11.1]
* tfe3a (140271973): transcription factor E3 [K09105]
* tfe3b (140303857): transcription factor E3 [K09105]
* foxo3b (140266647): forkhead box protein O3 [K09408]
* foxo3a (140270522): forkhead box protein O3 [K09408]
* foxo6b (140275488): forkhead box protein O3 [K09408]
* mitfb (140272004): microphthalmia-associated transcription factor [K09455]
* mitfa (140303879): microphthalmia-associated transcription factor [K09455]
* fkbp16 (140307072): FK506-binding protein 8 [K09574; EC 5.2.1.8]
* fkbp8 (140312052): FK506-binding protein 8 [K09574; EC 5.2.1.8]
* 140301708: E3 ubiquitin-protein ligase AMFR [K10636; EC 2.3.2.36]
* tomm40l (140275355): mitochondrial import receptor subunit TOM40 [K11518]
* tomm40 (140316167): mitochondrial import receptor subunit TOM40 [K11518]
* usp8 (140302117): ubiquitin carboxyl-terminal hydrolase 8 [K11839; EC 3.4.19.12]
* usp30 (140309896): ubiquitin carboxyl-terminal hydrolase 30 [K11851; EC 3.4.19.12]
* arih1 (140307148): ariadne-1 [K11968; EC 2.3.2.31]
* nlrx1 (140314774): NLR family member X1 [K12653]
* 140305551: transitional endoplasmic reticulum ATPase [K13525]
* vcp (140309947): transitional endoplasmic reticulum ATPase [K13525]
* 140277247: BCL2/adenovirus E1B 19 kDa protein-interacting protein 3 [K15464]
* bnip4 (140312947): BCL2/adenovirus E1B 19 kDa protein-interacting protein 3 [K15464]
* pgam5 (140310226): serine/threonine-protein phosphatase PGAM5 [K15637; EC 3.1.3.16]
* mul2 (140268280): E3 ubiquitin-protein ligase MUL1 [K15688; EC 2.3.2.27]
* mul3 (140268461): E3 ubiquitin-protein ligase MUL1 [K15688; EC 2.3.2.27]
* mul1 (140271731): E3 ubiquitin-protein ligase MUL1 [K15688; EC 2.3.2.27]
* 140268540: prohibitin 2 [K17081]
* phb2b (140312405): prohibitin 2 [K17081]
* e2f1 (140271801): transcription factor E2F1 [K17454]
* tomm20b (140304800): mitochondrial import receptor subunit TOM20 [K17770]
* tomm20a (140312625): mitochondrial import receptor subunit TOM20 [K17770]
* tomm7 (140274797): mitochondrial import receptor subunit TOM7 [K17771]
* mtx3 (140309962): metaxin [K17776]
* mtx2 (140312773): metaxin [K17776]
* mtx1a (140315896): metaxin [K17776]
* 140272706: FUN14 domain-containing protein 1 [K17986]
* fundc1 (140319648): FUN14 domain-containing protein 1 [K17986]
* tbc1d17 (140273296): TBC1 domain family member 17 [K19945]
* optn (140285136): optineurin [K19946]
* 140280386: Rab5 GDP/GTP exchange factor [K20131]
* 140309830: Rab5 GDP/GTP exchange factor [K20131]
* rabgef1l (140314237): Rab5 GDP/GTP exchange factor [K20131]
* tbc1d15 (140307788): TBC1 domain family member 15 [K20168]
* 140316614: TBC1 domain family member 15 [K20168]
* mon1bb (140303267): vacuolar fusion protein MON1 [K20195]
* mon1a (140303867): vacuolar fusion protein MON1 [K20195]
* tax1bp1a (140274582): Tax1-binding protein 1 [K21347]
* tax1bp1b (140316548): Tax1-binding protein 1 [K21347]
* calcoco2 (140278974): calcium-binding and coiled-coil domain-containing protein 2 [K21348]
* mfn1a (140268481): mitofusin 1 [K21356; EC 3.6.5.-]
* mfn1b (140311862): mitofusin 1 [K21356; EC 3.6.5.-]
* ulk1b (140276525): serine/threonine-protein kinase ULK1 [K21357; EC 2.7.11.1]
* ulk1a (140310172): serine/threonine-protein kinase ULK1 [K21357; EC 2.7.11.1]
* ccz1 (140278393): vacuolar fusion protein CCZ1, animal type [K27045]
